One subsystem of KBase model GCF_000801315.1, a genome-scale metabolic model of Hymenobacter radioresistens: 3 reactions and 1 gene.
The model file names no subsystems; reactions are grouped by the subsystem or pathway that their identifiers have in BiGG, VMH, KEGG or MetaCyc, so a group may be only a fragment of its pathway.

1. Geranylgeranyl-diphosphate:geranylgeranyl-diphosphate geranylgeranyltransferase, EC 2.5.1.32, 2.5.1.99
   2 Geranylgeranyl diphosphate => PPi + H+ + Prephytoene diphosphate  (cytosol)
   Genes: PK28_RS06805
   KEGG R02065

2. prephytoene diphosphate:geranylgeranyl-diphosphate geranylgeranyltransferase, EC 2.5.1.32
   Prephytoene diphosphate => PPi + H+ + 15-cis-Phytoene  (cytosol)
   Genes: PK28_RS06805
   KEGG R04218

3. prephytoene diphosphate:geranylgeranyl-diphosphate geranylgeranyltransferase, EC 2.5.1.32
   Prephytoene diphosphate => PPi + H+ + Phytoene  (cytosol)
   Genes: PK28_RS06805
   KEGG R07270

Subsystem: Carotenoid biosynthesis